Taurine and hypotaurine metabolism - Paracoccus methylovorus
KEGG pathway pmeh00430
Organism: Paracoccus methylovorus (Prokaryotes > Bacteria > Alphaproteobacteria > Paracoccus)
The steps and any description are KEGG's general ones. This genome's genes are matched to them by orthology.
Class: Metabolism > Metabolism of other amino acids

[Phosphate acetyltransferase-acetate kinase pathway, acetyl-CoA => acetate (module M00579, complete in this genome)]
1) Acetyl-CoA <=> Acetyl phosphate. Acetyl-CoA + Orthophosphate <=> CoA + Acetyl phosphate (R00230, EC 2.3.1.8). Catalysed by phosphate acetyltransferase: JWJ88_16450.
2) Acetyl phosphate <=> Acetate. ATP + Acetate <=> ADP + Acetyl phosphate (R00315, EC 2.7.2.1). Catalysed by acetate kinase: JWJ88_16455.

[Further reactions]
  Taurine => 5-L-Glutamyl-taurine. (5-L-Glutamyl)-peptide + Taurine <=> Peptide + 5-L-Glutamyl-taurine (R01687, EC 2.3.2.2). Catalysed by gamma-glutamyltranspeptidase / glutathione hydrolase: ggt (JWJ88_02445).
  Taurine + Pyruvate <=> Sulfoacetaldehyde + L-Alanine (R05652, EC 2.6.1.77). Catalysed by taurine-pyruvate aminotransferase: JWJ88_14275.
  L-Alanine <=> Pyruvate. L-Alanine + NAD+ + H2O <=> Pyruvate + Ammonia + NADH + H+ (R00396, EC 1.4.1.1). Catalysed by alanine dehydrogenase: ald (JWJ88_17815).

[Modules complete in this genome]
  Phosphate acetyltransferase-acetate kinase pathway, acetyl-CoA => acetate (M00579)
